FAD biosynthesis in Enterovibrio nigricans DSM 22720

Class: Cofactor biosynthesis. Proteins placed by automatic annotation (unreviewed entries).

Sub-pathway: FAD from FMN
Step 1 of 1: FAD synthase (EC 2.7.7.2); riboflavin kinase (EC 2.7.1.26). Genes: SAMN02745132_00076 (A0A1T4TSP9)
  FMN + ATP + H(+) = FAD + diphosphate [RHEA:17237]
  riboflavin + ATP = FMN + ADP + H(+) [RHEA:14357]
